# APMAP
Organism: Homo sapiens
Evidence: text mining, prediction, high-throughput screens or automatic expansion of pathway diagrams; not curated as such by hand
Identifier: Q9HDC9
Protein name: Adipocyte plasma membrane-associated protein

Text-mined or predicted regulation:
PPARG (Peroxisome proliferator-activated receptor gamma) induces transcription of APMAP [GEREDB; PMID 20552250]
Transcription factors without a cited paper, each regulates transcription of APMAP: CEBPA, E2F4 [ARACNe-GTEx, PAZAR, DoRothEA confidence D]; CTCF, ESR1, ETS1, FOXA1, GATA3, HNF4A, TFAP2C [PAZAR, DoRothEA confidence D]; HOXB7, KLF1 [ReMap, DoRothEA confidence D]; RAD21, TAF1 [ENCODE-proximal]